Amine and polyamine biosynthesis

Organism: Oryza nivara
Source: Plant Reactome R-ONI-5096066; GO: amine biosynthetic process (GO:0009309)

Inferred computationally, by protein orthology, from the curated rice pathway; names of forms and residue numbers follow that pathway's proteins.

Part of: Metabolism and regulation
Sub-pathways:
- Putrescine biosynthesis I
- Putrescine biosynthesis II
- Spermine biosynthesis
- Spermidine biosynthesis
- Allantoin degradation

Participating genes (sub-pathways included) (14): ONIVA01G04400, ONIVA01G30550, ONIVA02G21300, ONIVA02G26600, ONIVA03G43810, ONIVA04G00330, ONIVA04G13560, ONIVA04G15830, ONIVA04G28380, ONIVA06G02270, ONIVA06G20340, ONIVA07G09490, ONIVA07G13540, ONIVA12G16540